A KEGG organism pathway
Organism: Alloalcanivorax xenomutans (Prokaryotes > Bacteria > other Gammaproteobacteria > Alloalcanivorax)
The steps and any description are KEGG's general ones. This genome's genes are matched to them by orthology.

[Reactions]
- 1-Hydroxymethylnaphthalene => 1-Naphthaldehyde. 1-Hydroxymethylnaphthalene + NAD+ <=> 1-Naphthaldehyde + NADH + H+ (R06917, EC 1.1.1.1). Catalysed by S-(hydroxymethyl)glutathione dehydrogenase / alcohol dehydrogenase: P40_01235; alcohol dehydrogenase, propanol-preferring: P40_07750, P40_12040.
- (2-Naphthyl)methanol => 2-Naphthaldehyde. (2-Naphthyl)methanol + NAD+ <=> 2-Naphthaldehyde + NADH + H+ (R06927, EC 1.1.1.1). Catalysed by S-(hydroxymethyl)glutathione dehydrogenase / alcohol dehydrogenase: P40_01235; alcohol dehydrogenase, propanol-preferring: P40_07750, P40_12040.

Name of this pathway: Naphthalene degradation - Alloalcanivorax xenomutans
KEGG pathway axe00626
Class: Metabolism > Xenobiotics biodegradation and metabolism
